One subsystem of EMBL GEMs Candidatus Protochlamydia naegleriophila KNic, a genome-scale metabolic model of Candidatus Protochlamydia naegleriophila KNic: 78 reactions and 41 genes.
The model file names no subsystems; reactions are grouped by the subsystem or pathway that their identifiers have in BiGG, VMH, KEGG or MetaCyc, so a group may be only a fragment of its pathway.

- AMP + ATP ⇌ 2 ADP in the cytosol. Adenylate kinase (EC 2.7.4.3), encoded by WP_032124240.1 or WP_051981919.1.
- AMP + GTP ⇌ ADP + GDP in the cytosol. Adentylate kinase (GTP) (EC 2.7.4.4), encoded by WP_051981919.1.
- ADPribose + H2O → AMP + 2 H+ + Alpha-D-Ribose 5-phosphate in the cytosol. ADPribose diphosphatase (EC 3.6.1.13), encoded by WP_032124235.1 or WP_059061238.1 or WP_079992953.1.
- AMP + H2O → Adenine + Alpha-D-Ribose 5-phosphate in the cytosol. AMP nucleosidase (EC 3.2.2.4), encoded by WP_032123816.1.
- Adenine + H+ + H2O → Hypoxanthine + Ammonium in the cytosol. Adenine deaminase (EC 3.5.4.2), encoded by WP_059060260.1.
- Inosine + Phosphate ⇌ Hypoxanthine + Alpha-D-Ribose 1-phosphate in the cytosol. Purine-nucleoside phosphorylase (Inosine) (EC 2.4.2.15), encoded by WP_059061573.1.
- Deoxyinosine + Phosphate ⇌ 2-Deoxy-D-ribose 1-phosphate + Hypoxanthine in the cytosol. Purine-nucleoside phosphorylase (Deoxyinosine) (EC 2.4.2.4), encoded by WP_059061573.1.
- Deoxyuridine + Phosphate ⇌ 2-Deoxy-D-ribose 1-phosphate + Uracil in the cytosol. Deoxyuridine phosphorylase (EC 2.4.2.4), encoded by WP_059061573.1.
- Deoxyadenosine + Phosphate ⇌ 2-Deoxy-D-ribose 1-phosphate + Adenine in the cytosol. Purine-nucleoside phosphorylase (Deoxyadenosine) (EC 2.4.2.1), encoded by WP_059061573.1.
- Deoxyguanosine + Phosphate ⇌ 2-Deoxy-D-ribose 1-phosphate + Guanine in the cytosol. Purine-nucleoside phosphorylase (Deoxyguanosine) (EC 2.4.2.4), encoded by WP_059061573.1.
- Guanine + H+ + H2O → Ammonium + Xanthine in the cytosol. Guanine deaminase (EC 3.5.4.3), encoded by WP_032124493.1 or WP_051981986.1.
- Phosphate + Xanthosine ⇌ Alpha-D-Ribose 1-phosphate + Xanthine in the cytosol. Purine-nucleoside phosphorylase (Xanthosine) (EC 2.4.2.1), encoded by WP_059061573.1.
- Adenosine + Phosphate ⇌ Adenine + Alpha-D-Ribose 1-phosphate in the cytosol. Purine-nucleoside phosphorylase (Adenosine) (EC 2.4.2.1), encoded by WP_059061573.1.
- Guanosine + Phosphate ⇌ Guanine + Alpha-D-Ribose 1-phosphate in the cytosol. Purine-nucleoside phosphorylase (Guanosine) (EC 2.4.2.15), encoded by WP_059061573.1.
- Phosphate + Uridine ⇌ Alpha-D-Ribose 1-phosphate + Uracil in the cytosol. Pyrimidine-nucleoside phosphorylase (uracil) (EC 2.4.2.3), no gene assigned.
- 2 ATP + H+ → P1,P4-Bis(5'-adenosyl) tetraphosphate + Diphosphate in the cytosol. Ap4A synthetase (EC 2.7.7), encoded by WP_032125200.1.
- P1,P4-Bis(5'-adenosyl) tetraphosphate + H2O → 2 ADP + 2 H+ in the cytosol. Ap4A hydrolase (EC 3.6.1.41), encoded by WP_059062410.1.
- ATP + H+ + H2O → ITP + Ammonium in the cytosol. ATP amine hydrolysis (spontaneous) (EC 3.5.4.18), spontaneous (no gene).
- AMP + ITP ⇌ ADP + IDP in the cytosol. Adentylate kinase (ITP), encoded by WP_051981919.1.
- H2O + ITP → H+ + IDP + Phosphate in the cytosol. Nucleoside-triphosphatase (ITP) (EC 3.6.1.5), encoded by WP_032124794.1.
- H2O + ITP → H+ + IMP + Diphosphate in the cytosol. Nucleoside triphosphate pyrophosphorylase (itp) (EC 3.6.1.8), encoded by WP_032124754.1 or WP_051981724.1 or WP_059060081.1.
- H2O + IMP → Inosine + Phosphate in the cytosol. 5'-nucleotidase (IMP) (EC 3.1.3.5), encoded by WP_059062373.1.
- Cytosine + H+ + H2O → Ammonium + Uracil in the cytosol. Cytosine deaminase (EC 3.5.4.1), encoded by WP_059061171.1.
- ATP + CMP ⇌ ADP + CDP in the cytosol. Cytidylate kinase (CMP) (EC 2.7.4.25), encoded by WP_032124539.1 or WP_059060035.1.
- ATP + CDP ⇌ ADP + CTP in the cytosol. Nucleoside-diphosphate kinase (ATP:CDP) (EC 2.7.4.6), encoded by WP_059059983.1.
- CTP + H2O → CDP + H+ + Phosphate in the cytosol. Nucleoside-triphosphatase (CTP) (EC 3.6.1.5), encoded by WP_032124794.1.
- CDP + Reduced thioredoxin → DCDP + H2O + Oxidized thioredoxin in the cytosol. Ribonucleoside-diphosphate reductase (CDP) (EC 1.17.4.1), encoded by WP_032123879.1 or (WP_032124483.1 and WP_059061986.1).
- ATP + DCMP ⇌ ADP + DCDP in the cytosol. Cytidylate kinase (dCMP) (EC 2.7.4.25), encoded by WP_032124539.1 or WP_059060035.1.
- ATP + DCDP ⇌ ADP + DCTP in the cytosol. Nucleoside-diphosphate kinase (ATP:dCDP) (EC 2.7.4.6), encoded by WP_059059983.1.
- DCTP + H2O → DCMP + H+ + Diphosphate in the cytosol. Nucleoside triphosphate pyrophosphorylase (dctp) (EC 3.6.1.65), encoded by WP_051981724.1 or WP_079992883.1.
- DCMP + H2O → Deoxycytidine + Phosphate in the cytosol. 5'-nucleotidase (dCMP) (EC 3.1.3.89), encoded by WP_059062373.1.
- Deoxycytidine + H+ + H2O → Deoxyuridine + Ammonium in the cytosol. Deoxycytidine deaminase (EC 3.5.4.5), encoded by WP_032124934.1.
- CTP + H2O → CMP + H+ + Diphosphate in the cytosol. Nucleoside triphosphate pyrophosphorylase (ctp) (EC 3.6.1.8), encoded by WP_051981724.1 or WP_079992883.1.
- 2 GTP → 2 Diphosphate + Cyclic diguanosine monophosphate in the cytosol. Diguanylate cyclase, encoded by WP_059059936.1 or WP_059060346.1 or WP_059060972.1 or WP_059062386.1.
- GTP + 2 H2O → GMP + 2 H+ + 2 Phosphate in the cytosol. GTP diphosphohydrolase (EC 3.6.1.5), encoded by WP_059062360.1.
- ATP + GMP ⇌ ADP + GDP in the cytosol. Guanylate kinase (GMP:ATP) (EC 2.7.4.8), encoded by WP_032125722.1.
- GMP + H2O → Guanosine + Phosphate in the cytosol. 5'-nucleotidase (GMP) (EC 3.1.3.5), encoded by WP_059062373.1.
- ATP + Guanosine → ADP + GMP + H+ in the cytosol. Guanosine kinase (EC 2.7.1.73), no gene assigned.
- GTP + H+ + H2O → Ammonium + XTP in the cytosol. GTP amine hydrolysis (spontaneous), spontaneous (no gene).
- H2O + XTP → H+ + Diphosphate + Xanthosine 5'-phosphate in the cytosol. Nucleoside triphosphate pyrophosphorylase (xtp) (EC 3.6.1.66), encoded by WP_032124754.1 or WP_059060081.1.
- H2O + Xanthosine 5'-phosphate → Phosphate + Xanthosine in the cytosol. 5'-nucleotidase (XMP) (EC 3.1.3.5), encoded by WP_059062373.1.
- H2O + 5-Phosphoguanylyl(3->5)guanosine → 2 GMP + H+ in the cytosol. Linear diguanylate phosphodiesterase, no gene assigned.
- ATP + GDP ⇌ ADP + GTP in the cytosol. Nucleoside-diphosphate kinase (ATP:GDP) (EC 2.7.4.6), encoded by WP_059059983.1.
- ATP + UDP ⇌ ADP + UTP in the cytosol. Nucleoside-diphosphate kinase (ATP:UDP) (EC 2.7.4.6), encoded by WP_059059983.1.
- H2O + UTP → H+ + Diphosphate + UMP in the cytosol. Nucleoside triphosphate pyrophosphorylase (utp) (EC 3.6.1.8), encoded by WP_051981724.1 or WP_059060081.1.
- H2O + UMP → Phosphate + Uridine in the cytosol. 5'-nucleotidase (UMP) (EC 3.1.3.5), encoded by WP_059062373.1.
- ATP + UMP ⇌ ADP + UDP in the cytosol. UMP kinase (EC 2.7.4.4), encoded by WP_032124539.1 or WP_059060035.1.
- ATP + H+ + Nicotinate D-ribonucleotide ⇌ Deamino-NAD+ + Diphosphate in the cytosol. Nicotinate-nucleotide adenylyltransferase (EC 2.7.7.18), encoded by WP_079992786.1.
- CMP + H2O → Cytidine + Phosphate in the cytosol. 5'-nucleotidase (CMP) (EC 3.1.3.91), encoded by WP_059062373.1.
- Cytidine + H+ + H2O → Ammonium + Uridine in the cytosol. Cytidine deaminase (EC 3.5.4.5), encoded by WP_032124934.1.
- AMP + H2O → Adenosine + Phosphate in the cytosol. 5'-nucleotidase (AMP) (EC 3.1.3.5), encoded by WP_059062373.1.
- Adenosine + ATP → ADP + AMP + H+ in the cytosol. Adenosine kinase (EC 2.7.1.74), encoded by WP_051981919.1 or WP_059059713.1.
- GTP + H2O → GDP + H+ + Phosphate in the cytosol. Nucleoside-triphosphatase (GTP) (EC 3.6.5.6), encoded by WP_032124794.1.
- GTP + H2O → GMP + H+ + Diphosphate in the cytosol. Nucleoside triphosphate pyrophosphorylase (gtp) (EC 3.6.1.8), encoded by WP_051981724.1 or WP_051981958.1 or WP_059060081.1 or WP_059060257.1.
- ATP + H2O → AMP + H+ + Diphosphate in the cytosol. Nucleoside triphosphate pyrophosphorylase (atp) (EC 3.6.1.8), encoded by WP_051981724.1.
- ADP + Reduced thioredoxin → DADP + H2O + Oxidized thioredoxin in the cytosol. Ribonucleoside-diphosphate reductase (ADP) (EC 1.17.4.1), encoded by WP_032123879.1 or (WP_032124483.1 and WP_059061986.1).
- ATP + DAMP ⇌ ADP + DADP in the cytosol. Deoxyadenylate kinase (EC 2.7.4.3), encoded by WP_051981919.1.
- ATP + DADP ⇌ ADP + DATP in the cytosol. Nucleoside-diphosphate kinase (ATP:dADP) (EC 2.7.4.6), encoded by WP_059059983.1.
- DATP + H2O → DAMP + H+ + Diphosphate in the cytosol. Nucleoside triphosphate pyrophosphorylase (datp) (EC 3.6.1.19), encoded by WP_051981724.1 or WP_059061243.1.
- DAMP + H2O → Deoxyadenosine + Phosphate in the cytosol. 5'-nucleotidase (dAMP) (EC 3.1.3.89), encoded by WP_059062373.1.
- Deoxyadenosine + H+ + H2O → Deoxyinosine + Ammonium in the cytosol. Deoxyadenosine deaminase (EC 3.5.4.4), no gene assigned.
- GDP + Reduced thioredoxin → DGDP + H2O + Oxidized thioredoxin in the cytosol. Ribonucleoside-diphosphate reductase (GDP) (EC 1.17.4.1), encoded by WP_032123879.1 or (WP_032124483.1 and WP_059061986.1).
- ATP + DGMP ⇌ ADP + DGDP in the cytosol. Deoxyguanylate kinase (dGMP:ATP) (EC 2.7.4.8), encoded by WP_032125722.1.
- ATP + DGDP ⇌ ADP + DGTP in the cytosol. Nucleoside-diphosphate kinase (ATP:dGDP) (EC 2.7.4.6), encoded by WP_059059983.1.
- DGTP + H2O → DGMP + H+ + Diphosphate in the cytosol. Nucleoside triphosphate pyrophosphorylase (dgtp) (EC 3.6.1.19), encoded by WP_051981724.1 or WP_051981958.1 or WP_059060081.1 or WP_059060257.1.
- DGMP + H2O → Deoxyguanosine + Phosphate in the cytosol. 5'-nucleotidase (dGMP) (EC 3.1.3.89), encoded by WP_059062373.1.
- DGTP + H2O → Deoxyguanosine + Inorganic triphosphate in the cytosol. Nucleoside triphosphate tripolyhydrolase (EC 3.1.5.1), encoded by WP_059061694.1.
- Reduced thioredoxin + UDP → DUDP + H2O + Oxidized thioredoxin in the cytosol. Ribonucleoside-diphosphate reductase (UDP) (EC 1.17.4.1), encoded by WP_032123879.1 or (WP_032124483.1 and WP_059061986.1).
- ATP + DUDP ⇌ ADP + DUTP in the cytosol. Nucleoside-diphosphate kinase (ATP:dUDP) (EC 2.7.4.6), encoded by WP_059059983.1.
- DUTP + H2O → DUMP + H+ + Diphosphate in the cytosol. DUTP diphosphatase (EC 3.6.1.23), encoded by WP_059060081.1 or WP_059061875.1.
- DUMP + H2O → Deoxyuridine + Phosphate in the cytosol. 5'-nucleotidase (dUMP) (EC 3.1.3.89), encoded by WP_059062373.1.
- DUMP + 5,10-Methylenetetrahydrofolate → 7,8-Dihydrofolate + DTMP in the cytosol. Thymidylate synthase (EC 2.1.1.45), encoded by WP_059061067.1.
- ATP + DTMP ⇌ ADP + DTDP in the cytosol. DTMP kinase (EC 2.7.4.9), encoded by WP_059060441.1.
- ATP + DTDP ⇌ ADP + DTTP in the cytosol. Nucleoside-diphosphate kinase (ATP:dTDP) (EC 2.7.4.6), encoded by WP_059059983.1.
- DTTP + H2O → DTMP + H+ + Diphosphate in the cytosol. Nucleoside triphosphate pyrophosphorylase (dttp) (EC 3.6.1.19), encoded by WP_051981724.1.
- DTMP + H2O → Phosphate + Thymidine in the cytosol. 5'-nucleotidase (dTMP) (EC 3.1.3.89), encoded by WP_059062373.1.
- ATP + Thymidine → ADP + DTMP + H+ in the cytosol. Thymidine kinase (ATP:thymidine) (EC 2.7.1.21), no gene assigned.
- ATP + DUMP ⇌ ADP + DUDP in the cytosol. Uridylate kinase (dUMP) (EC 2.7.4.9), encoded by WP_032124539.1 or WP_059060035.1 or WP_059060441.1.

Genes: WP_059060260.1, WP_032124240.1, WP_051981919.1, WP_059059713.1, WP_032124235.1, WP_059061238.1, WP_079992953.1, WP_032123816.1, WP_059062410.1, WP_032125200.1, WP_059061171.1, WP_032124934.1, WP_032124539.1, WP_059060035.1, WP_032125722.1, WP_059059936.1, WP_059060346.1, WP_059060972.1, WP_059062386.1, WP_059060441.1, WP_059061573.1, WP_059060081.1, WP_059061875.1, WP_059062360.1, WP_032124493.1, WP_051981986.1, WP_059059983.1, WP_079992786.1, WP_059062373.1, WP_032124794.1, WP_051981724.1, WP_051981958.1, WP_059060257.1, WP_032124754.1, WP_079992883.1, WP_059061243.1, WP_059061694.1, WP_032123879.1, WP_032124483.1, WP_059061986.1, WP_059061067.1

Subsystem: Nucleotide Salvage Pathway